Protein homeostasis > ubiquitin-proteasome system > ubiquitin-fold protein conjugation > Cullin-based ubiquitylation complexes > CUL4-DDB1 E3 ubiquitin ligase complexes
Solanum lycopersicum, MapMan bin assignment (MapMan store resource 539)

Identifier: 19.2.2.8.3
Parent bin: Protein homeostasis > ubiquitin-proteasome system > ubiquitin-fold protein conjugation > Cullin-based ubiquitylation complexes
Child terms with annotated genes: Protein homeostasis > ubiquitin-proteasome system > ubiquitin-fold protein conjugation > Cullin-based ubiquitylation complexes > CUL4-DDB1 E3 ubiquitin ligase complexes > scaffold component CUL4 (2); Protein homeostasis > ubiquitin-proteasome system > ubiquitin-fold protein conjugation > Cullin-based ubiquitylation complexes > CUL4-DDB1 E3 ubiquitin ligase complexes > core adapter component DDB1 (1); Protein homeostasis > ubiquitin-proteasome system > ubiquitin-fold protein conjugation > Cullin-based ubiquitylation complexes > CUL4-DDB1 E3 ubiquitin ligase complexes > COP10-DET1 module (2); Protein homeostasis > ubiquitin-proteasome system > ubiquitin-fold protein conjugation > Cullin-based ubiquitylation complexes > CUL4-DDB1 E3 ubiquitin ligase complexes > substrate adaptor activities (10)

Protein homeostasis > ubiquitin-proteasome system > ubiquitin-fold protein conjugation > Cullin-based ubiquitylation complexes > CUL4-DDB1 E3 ubiquitin ligase complexes > scaffold component CUL4 (2):
CUL4, LOC101248739

Protein homeostasis > ubiquitin-proteasome system > ubiquitin-fold protein conjugation > Cullin-based ubiquitylation complexes > CUL4-DDB1 E3 ubiquitin ligase complexes > core adapter component DDB1 (1):
DDB1

Protein homeostasis > ubiquitin-proteasome system > ubiquitin-fold protein conjugation > Cullin-based ubiquitylation complexes > CUL4-DDB1 E3 ubiquitin ligase complexes > COP10-DET1 module (2):
- LOC101245577 (ubiquitin-conjugating enzyme E2 -like protein)
- Det1 (light-mediated development protein DET1)

Protein homeostasis > ubiquitin-proteasome system > ubiquitin-fold protein conjugation > Cullin-based ubiquitylation complexes > CUL4-DDB1 E3 ubiquitin ligase complexes > substrate adaptor activities (10):
COP1, LOC101247968, LOC101248191, LOC101249027, LOC101249698, LOC101249991, LOC101256107, LOC101263834, Solyc06g008110, Solyc11g072540
